Pyridoxal 5'-phosphate biosynthesis in Nocardia coubleae

Class: Cofactor biosynthesis. Proteins placed by automatic annotation (unreviewed entries).

Member: pyridoxal 5'-phosphate synthase (glutamine hydrolyzing) (EC 4.3.3.6). Genes: pdxS (HGA10_20540, A0A846W8J8)
  aldehydo-D-ribose 5-phosphate + D-glyceraldehyde 3-phosphate + L-glutamine = pyridoxal 5'-phosphate + L-glutamate + phosphate + 3 H2O + H(+) [RHEA:31507]
Member: pyridoxal 5'-phosphate synthase (glutamine hydrolyzing) (EC 4.3.3.6); glutaminase (EC 3.5.1.2). Genes: pdxT (HGA10_20575, A0A846WAG5)
  aldehydo-D-ribose 5-phosphate + D-glyceraldehyde 3-phosphate + L-glutamine = pyridoxal 5'-phosphate + L-glutamate + phosphate + 3 H2O + H(+) [RHEA:31507]
  L-glutamine + H2O = L-glutamate + NH4(+) [RHEA:15889]
